Propanoyl-CoA degradation in Gymnodinialimonas ceratoperidinii

Class: Metabolic intermediate metabolism. Proteins placed by automatic annotation (unreviewed entries).

Sub-pathway: succinyl-CoA from propanoyl-CoA
Step 1 of 3: propionyl-CoA carboxylase (EC 6.4.1.3). Genes: KYE46_05840 (A0A8F6TXY3)
  propanoyl-CoA + hydrogencarbonate + ATP = (S)-methylmalonyl-CoA + ADP + phosphate + H(+) [RHEA:23720]
